Pathway: Cyanoamino acid metabolism - Ottowia oryzae
KEGG pathway otk00460
Organism: Ottowia oryzae (Prokaryotes > Bacteria > Betaproteobacteria > Ottowia)
Derived from the reference map by orthology, which does not show that the pathway is active here.
Class: Metabolism > Metabolism of other amino acids

## Reactions
alpha-Aminopropiononitrile => Alanine. alpha-Aminopropiononitrile + 2 H2O <=> Alanine + Ammonia (R03542, EC 3.5.5.1). Catalysed by nitrilase: C6570_06355.
gamma-Amino-gamma-cyanobutanoate => Glutamate. gamma-Amino-gamma-cyanobutanoate + 2 H2O <=> Glutamate + Ammonia (R01887, EC 3.5.5.1). Catalysed by nitrilase: C6570_06355.
3-Cyano-L-alanine => gamma-Glutamyl-beta-cyanoalanine. 3-Cyano-L-alanine + L-Glutamate <=> gamma-Glutamyl-beta-cyanoalanine + H2O (R03970, EC 2.3.2.2). Catalysed by gamma-glutamyltranspeptidase / glutathione hydrolase: C6570_06050, C6570_13055, C6570_13900.
3-Aminopropiononitrile => gamma-Glutamyl-beta-aminopropiononitrile. 3-Aminopropiononitrile + L-Glutamate <=> gamma-Glutamyl-beta-aminopropiononitrile + H2O (R03971, EC 2.3.2.2). Catalysed by gamma-glutamyltranspeptidase / glutathione hydrolase: C6570_06050, C6570_13055, C6570_13900.
Glycine <=> L-Serine. 5,10-Methylenetetrahydrofolate + Glycine + H2O <=> Tetrahydrofolate + L-Serine (R00945, EC 2.1.2.1). Catalysed by glycine hydroxymethyltransferase: glyA (C6570_10760).
